A pathway in Sus scrofa.

Interactions (the order is not curated; it follows the arrows of the diagram):
1. (Aerobic cell metabolism, Inflammation, Environmental contaminants, Radiation protective agents) -> Reactive oxigen species
2. Reactive oxigen species -> Redox sensetive kinases, transcription factors & receptors
3. Reactive oxigen species -> IKBKG
4. Reactive oxigen species -| PTEN
5. Reactive oxigen species -> AKT1 {P}
6. Reactive oxigen species -> ATR
7. Redox sensetive kinases, transcription factors & receptors => MAP3K5
8. Redox sensetive kinases, transcription factors & receptors -> IKBKG
9. Redox sensetive kinases, transcription factors & receptors -> PIK3CA
10. Redox sensetive kinases, transcription factors & receptors -> ATR
11. MAP3K5 -> IKBKG
12. MAP3K5 -> MAP2K4
13. MAP3K5 -> MAP2K3
14. MAP2K4 -> MAPK8
15. MAPK8 -> NFKB1
16. MAPK8 -> SIRT1
17. MAPK8 -> FOXO1
18. MAPK8 -> ATF2
19. MAPK8 -> TP53
20. MAPK8 -> FOS
21. SIRT1 -> Anti-oxidants
22. Anti-oxidants -| Reactive oxigen species
23. Anti-oxidants is linked to NRF1
24. FOXO1 -> Anti-oxidants
25. ATF2 -> (Cell-cycle progression, Apoptosis, Differentiation, Inflammation)
26. TP53 -> TP53 {P} (catalysed by CHEK1; inhibited by MDM2)
27. TP53 {P} -> CDKN1A
28. CDKN1A -| (Cycline-E (CCNE1), CDK2)
29. (Cycline-E (CCNE1), CDK2) -> Cell-cycle progression
30. FOS -> (Cell-cycle progression, Apoptosis, Differentiation, Inflammation)
31. MAP2K3 -> MAPK14
32. MAPK14 -> RPS6KA5
33. RPS6KA5 -> ATF2
34. RPS6KA5 -> CREB1
35. CREB1 -> (Cell-cycle progression, Apoptosis, Differentiation, Inflammation)
36. PIK3CA -> PIP2 {P}
37. PIP2 {P} -> PIP3
38. PIP3 -> PIP2 {P} (catalysed by PTEN)
39. ATR -> CHEK1
40. PTEN -> AKT1 {P}
41. AKT1 {P} -| TSC1
42. AKT1 {P} -> Cell-cycle progression
43. 2xKEAP1:CUL3:NFE2L2 complex -> KEAP1:CUL3:NFE2L2 {U} complex (inhibited by Reactive oxigen species, CDKN1A)
44. NFE2L2 -> NFKB1
45. NFE2L2 -> Anti-oxidants
46. NFE2L2 -> MDM2
47. NFE2L2 {U} -> NRF2 degradation
48. NFKB1 -> NFKB1
49. IKBKB -> IkB ubiquitination {P} (catalysed by IKBKG)
50. NOX1:NFKB1 complex => Anrti-apoptotic gene activation
51. NOX1:NFKB1 complex -> Inflammation
52. Anrti-apoptotic gene activation is linked to (Bcl-2, BCL2L1, c-IAP)
53. Inflammation is linked to (ICAM1, IL1A, CXCL8, PTGS2, IL6, TNF, NOS2)
54. Rheb -> Rheb {GTP} (catalysed by TSC1)
55. Rheb {GTP} -> MTOR
56. MTOR -> (Angiogenesis, Migration/invasion)
57. MTOR -> Cell-cycle progression

Also drawn, without a connecting line: KEAP1

Genes and proteins (47): FOXO1, RPS6KA5, TSC1, ATF2, FOS, PIK3CA, NQO1, CCNE1, CAT, MAPK8, ICAM1, NFKB1, IL1A, IKBKB, CXCL8, KEAP1, TP53, NOX1, SIRT1, GSX1, CUL3, CDK2, ATR, NFE2L2, BCL2L1, MAP3K5, PTEN, AKT1, HMOX1, PTGS2, IKBKG, PINK1, IL6, CHEK1, CDKN1A, Rheb, MAP2K4, MDM2, MAP2K3, PIP, CREB1, NRF1, MAPK14, TNF, SOD2, MTOR, NOS2

Metabolites: Reactive oxigen species

Pathway name: Molecular pathway for oxidative stress
Organism: Sus scrofa. WikiPathways WP5477.
This pathway was inferred from Homo sapiens pathway WP5477.gpml (WP5477_r135819) with a 88.0% conversion rate.
Classified as: signaling pathway; oxidative stress response pathway

Oxidative stress occurs when there is an imbalance of free radicals and antioxidants in the body, resulting in too many free radicals and not enough antioxidants. This excess of free radicals can damage the body's cells and tissues.

References:
- Anuradha Kirtonia et al. (2020) The multifaceted role of reactive oxygen species in tumorigenesis ResearchGate. PMID 32358622
- Brittney Joy-Anne Foo et al. (2021) Interplay between Mitochondrial Metabolism and Cellular Redox State Dictates Cancer Cell Survival ResearchGate. PMID 34777681
- Danfeng Xue et al. (2020) Emerging role of NRF2 in ROS-mediated tumor chemoresistance Elsevier. PMID 32858502
- Yong Son et al. (2013) Reactive oxygen species in the activation of MAP kinases NIH. PMID 23849857
- Michael J Morgan et al. (2011) Crosstalk of reactive oxygen species and NF-κB signaling Nature. PMID 21187859
- Mira Hammad et al. (2023) Pathogenic and Non-Pathogenic Cells: A Possible General Mechanism of Resistance to Therapy MDPI. PMID 37507911
- Silvia Trombetti et al. (2021) Oxidative Stress and ROS-Mediated Signaling in Leukemia: Novel Promising Perspectives to Eradicate Chemoresistant Cells in Myeloid Leukemia ResearchGate. PMID 33671113
- Shuya Kasai et al. (2020) Regulation of Nrf2 by Mitochondrial Reactive Oxygen Species in Physiology and Pathology MDPI. PMID 32079324
- Lakhan Kma et al. (2021) The interplay of ROS and the PI3K/Akt pathway in autophagy regulation Wiley. PMID 33442914
- Ryoichi HAYAKAWA et al. (2012) Therapeutic targets in the ASK1-dependent stress signaling pathways NCBI. PMID 23060232